# Integrated stress response (ISR) signaling pathway - Thermodesulfobacterium geofontis
KEGG pathway top04156
Organism: Thermodesulfobacterium geofontis (Prokaryotes > Bacteria > Thermodesulfobacteriota > Thermodesulfobacterium)
Genes are placed on KEGG's reference pathway by orthology. The organism may not use every step.
Class: Cellular Processes > Cell growth and death

Genes:
TOPB45_R0041: tRNA-Met [K14230]
TOPB45_R0043: tRNA-Met [K14230]
TOPB45_R0052: tRNA-Met [K14230]
TOPB45_1533: Chaperone protein dnaK [K04043]
TOPB45_1393: 60 kDa chaperonin [K04077; EC 5.6.1.7]
